# LOC103861662 targets

Organism: Brassica rapa
Source: PlantRegMap
Method: promoter motif matches that lie in conserved elements or pass the FunTFBS conservation filter

Targets with a functional binding site (FunTFBS) (16):
LOC103829800, LOC103830395, LOC103830398, LOC103831793, LOC103831796, LOC103832485, LOC103836616, LOC103840797, LOC103845776, LOC103848938, LOC103853716, LOC103855290, LOC103862369, LOC103863303, LOC103868340, TRNAQ-CUG

Targets with a motif in a conserved element (46):
LOC103828069 LOC103828920 LOC103830358 LOC103830437 LOC103830641 LOC103830702 LOC103831214 LOC103832658 LOC103834563 LOC103836552 LOC103836735 LOC103836993 LOC103837124 LOC103842172 LOC103843378 LOC103844659 LOC103845108 LOC103845235 LOC103849765 LOC103850273 LOC103850394 LOC103850395 LOC103850783 LOC103850847 LOC103851672
LOC103851963 LOC103852638 LOC103852767 LOC103852971 LOC103853986 LOC103854488 LOC103856090 LOC103856577 LOC103856725 LOC103860000 LOC103860470 LOC103861436 LOC103861470 LOC103863904 LOC103865473 LOC103867108 LOC103868205 LOC103871196 LOC103871445 LOC103875231 TRNAE-CUC

Product: transcription factor MYB73
